Pathway: Mycolic acid biosynthesis - Shewanella cyperi
KEGG pathway scyp00074
Organism: Shewanella cyperi (Prokaryotes > Bacteria > other Gammaproteobacteria > Shewanella)
Genes are placed on KEGG's reference pathway by orthology. The organism may not use every step.
Only part of this genome's gene assignments is listed here.
Class: Metabolism > Lipid metabolism

Mycolic acids are alpha-alkyl, beta-hydroxy long-chain fatty acids, which are essential components of the cell walls of mycobacteria and related bacteria such as Nocardia and Rhodococcus. The structures of mycolic acids are composed of a meromycolic chain and an alpha-branch. Functional groups and carbon chain lengths vary depending on the genus, species and strain levels of bacteria. Corynebacteria also synthesize mycolic acids, called corynomycolic acids, which are shorter and less modified than mycobacterial mycolic acids. In mycobacteria, the biosynthetic pathway starts with de novo synthesis and elongation of fatty acids by FAS I and FAS II, respectively. FAS II products undergo further elongation, desaturation and modification to produce meromycolic acids, while carboxylation of very-long-chain acyl-CoA further elongated by FAS I yields carboxyacyl-CoA (alpha-branch). Mycolic beta-ketoester formed by condensation of the activated meromycolic chain and the carboxylated acyl chain, upon reduction, leads to the mature mycolate, TMM (trehalose monomycolate). Mycolyltransferase (Ag85) then catalyzes the transfer of a mycolate from TMM to the cell wall arabinogalactan and to other TMMs to form mAGP and TDM (trehalose dimycolate), respectively.

Reactions:
- Malonyl-CoA + Acyl-carrier protein => Malonyl-[acyl-carrier protein]. Malonyl-CoA + Acyl-carrier protein <=> CoA + Malonyl-[acyl-carrier protein] (R01626, EC 2.3.1.39). Catalysed by [acyl-carrier-protein] S-malonyltransferase: fabD (JYB88_07640).
- Apo-[acyl-carrier protein] => Acyl-carrier protein. CoA + Apo-[acyl-carrier protein] <=> Adenosine 3',5'-bisphosphate + Acyl-carrier protein (R01625, EC 2.7.8.7). Catalysed by holo-[acyl-carrier protein] synthase: JYB88_04005.
